Sterol Biosynthesis in Erysipelothrix larvae LV19
Subsystem of EMBL GEMs Erysipelothrix larvae LV19, a genome-scale metabolic model of Erysipelothrix larvae LV19. It holds 6 reactions and 3 genes.
The model file names no subsystems; reactions are grouped by the subsystem or pathway that their identifiers have in BiGG, VMH, KEGG or MetaCyc, so a group may be only a fragment of its pathway.

- ATP + R Mevalonate -> ADP + H+ + R 5 Phosphomevalonate in the cytosol. Mevalonate kinase  atp (EC 2.7.1.36), encoded by WP_067630507.1.
- ATP + R 5 Phosphomevalonate -> ADP + R 5 Diphosphomevalonate in the cytosol. Phosphomevalonate kinase (EC 2.7.4.2), encoded by WP_067630514.1.
- ATP + R 5 Diphosphomevalonate -> ADP + CO2 + Isopentenyl diphosphate + Phosphate in the cytosol. Diphosphomevalonate decarboxylase (EC 4.1.1.33), encoded by WP_067630510.1.
- CTP + R Mevalonate -> CDP + H+ + R 5 Phosphomevalonate in the cytosol. Mevalonate kinase  ctp (EC 2.7.1.36), encoded by WP_067630507.1.
- GTP + R Mevalonate -> GDP + H+ + R 5 Phosphomevalonate in the cytosol. Mevalonate kinase  gtp (EC 2.7.1.36), encoded by WP_067630507.1.
- UTP + R Mevalonate -> H+ + UDP + R 5 Phosphomevalonate in the cytosol. Mevalonate kinase  utp (EC 2.7.1.36), encoded by WP_067630507.1.

Genes: WP_067630510.1, WP_067630507.1, WP_067630514.1